Pathway: Calcium signaling pathway - Lates calcarifer (barramundi perch)
KEGG pathway lcf04020
Organism: Lates calcarifer (barramundi perch) (Eukaryotes > Animals > Fishes > other Teleostei)
Projected from a reference pathway through KEGG orthologs, so not all of it need apply to this organism.
Class: Environmental Information Processing > Signal transduction

Ca2+ that enters the cell from the outside is a principal source of signal Ca2+. Entry of Ca2+ is driven by the presence of a large electrochemical gradient across the plasma membrane. Cells use this external source of signal Ca2+ by activating various entry channels with widely different properties. The voltage-operated channels (VOCs) are found in excitable cells and generate the rapid Ca2+ fluxes that control fast cellular processes. There are many other Ca2+-entry channels, such as the receptor-operated channels (ROCs), for example the NMDA (N-methyl-D-aspartate) receptors (NMDARs) that respond to glutamate. There also are second-messenger-operated channels (SMOCs) and store-operated channels (SOCs). The other principal source of Ca2+ for signalling is the internal stores that are located primarily in the endoplasmic/sarcoplasmic reticulum (ER/SR), in which inositol-1,4,5-trisphosphate receptors (IP3Rs) or ryanodine receptors (RYRs) regulate the release of Ca2+. The principal activator of these channels is Ca2+ itself and this process of Ca2+-induced Ca2+ release is central to the mechanism of Ca2+ signalling. Various second messengers or modulators also control the release of Ca2+. IP3, which is generated by pathways using different isoforms of phospholipase C (PLCbeta, delta, epsilon, gamma and zeta), regulates the IP3Rs. Cyclic ADP-ribose (cADPR) releases Ca2+ via RYRs. Nicotinic acid adenine dinucleotide phosphate (NAADP) may activate a distinct Ca2+ release mechanism on separate acidic Ca2+ stores. Ca2+ release via the NAADP-sensitive mechanism may also feedback onto either RYRs or IP3Rs. cADPR and NAADP are generated by CD38. This enzyme might be sensitive to the cellular metabolism, as ATP and NADH inhibit it. The influx of Ca2+ from the environment or release from internal stores causes a very rapid and dramatic increase in cytoplasmic calcium concentration, which has been widely exploited for signal transduction. Some proteins, such as troponin C (TnC) involved in muscle contraction, directly bind to and sense Ca2+. However, in other cases Ca2+ is sensed through intermediate calcium sensors such as calmodulin (CALM).

Interactions and regulation (reference wiring, genes placed by orthology):
- slc8a2b group (slc8a2b, slc8a1b, slc8a3, slc8a4a, slc8a2a, 108882271 [SLC8A], 108888772 [SLC8A]) is linked to Sodium cation and Calcium cation (relation type not given).
- Calcium cation is linked to plcd3a group (plcd3a, plcd1a, plcd4b, plcd4a, 108876760 [PLCD], 108883910 [PLCD]) and mcu (relation type not given).
- plcd3a group is linked to itpr1b group (itpr1b, itpr2, itpr3, 108885988 [ITPR1]) via D-myo-Inositol 1,4,5-trisphosphate.
- plcd3a group is linked to prkcaa group (prkcaa, prkcab, prkcbb, prkcg, 108888464 [PRKCB]) via Diacylglycerol.
- itpr1b group is linked to Calcium cation (relation type not given).
- prkcaa group is linked to Calcium cation (relation type not given).
- chrm3b group (chrm3b, chrm3a, chrm5b, chrm5a, adrb1, adrb2a, adrb3a, hrh2a, hrh2b, htr4, htr5ab, htr6, adora2aa, adora2ab, adora2b, drd5a, si:dkey-247m21.3, 108896637 [HTR4], 108889550 [HTR5], 108872880 [HTR7], 108880208 [ADORA2A]) activates gnas/108884112 [GNAS].
- gnas/108884112 [GNAS] activates adcy2a group (adcy2a, adcy2b, adcy3a, adcy7, adcy8, adcy9a, 108879606 [ADCY1], 108883418 [ADCY1], 108896866 [ADCY3], 108890756 [ADCY4], si:ch211-132f19.7, si:dkey-206f10.1, 108886159 [ADCY9]).
- adcy2a group is linked to prkacba group (prkacba, prkacbb, prkacab, prkacaa) via 3',5'-Cyclic AMP.
- prkacba group inhibits pln1 by phosphorylation.
- pln1 inhibits atp2a2a group (atp2a2a, atp2a2b, atp2a1, atp2a1l, atp2a3, si:dkey-28b4.8).
- atp2a2a group is linked to Calcium cation (relation type not given).
- atp2b1a group (atp2b1a, atp2b2, atp2b3b, 108889786 [ATP2B], 108893804 [ATP2B]) is linked to Calcium cation (relation type not given).
- stim1a group (stim1a, stim2b, 108893025 [STIM1], 108902565 [STIM1], 108896441 [STIM2]) activates orai1b/orai2/108878716 [ORAI1].
- orai1b/orai2/108878716 [ORAI1] is linked to Calcium cation (relation type not given).
- 108890875 [SLN] inhibits atp2a2a group.
- The complex of vdac1 group (vdac1, vdac2, vdac3, 108901718 [VDAC2], 108891480 [VDAC3], zgc:56235) + ppifa/ppifb + slc25a5/slc25a4/si:dkey-251i10.1 is linked to Calcium cation (relation type not given).
- tnnc1a group (tnnc1a, tnnc2.1, tnnc2.2, 108900474 [TNNC1]) is linked to Calcium cation (relation type not given).
- cacna1c group (cacna1c, cacna1da, cacna1db, cacna1fa, cacna1fb) is linked to Calcium cation (relation type not given).
- cacna1c group activates ryr1b group (ryr1b, ryr2a, ryr2b, 108893541 [RYR1]).
- ryr1b group is linked to Calcium cation (relation type not given).
- cacna1aa group (cacna1aa, cacna1ab, cacna1ba, cacna1bb, cacna1ea, cacna1eb) is linked to Calcium cation (relation type not given).
- cacna1g group (cacna1g, cacna1ha, cacna1ia, 108875725 [CACNA1I]) is linked to Calcium cation (relation type not given).
- chrna11 group (chrna11, grin1a, grin1b, grin2aa, grin2bb, grin2ba, grin2da, grin3a, grin3bb, p2rx1, p2rx2, p2rx3b, p2rx3a, p2rx4b, 108878368 [CHRNA7], 108876461 [GRIN2C], 108875014 [GRIN3B], 108881637 [P2RX7]) is linked to Calcium cation (relation type not given).
- hrc binds 108890442 [TRDN].
- hrc binds atp2a2a group.
- phkg1a group (phkg1a, phkg2, phka2, phkb, phka1a) binds calml4b group (calml4b, calm2a, calm1b, calm1a, calm3a, 108887858 [CALM], 108899157 [CALM]).
- calml4b group activates mylk4b group (mylk4b, mylk4a, mylk5, 108895289 [MYLK], 108901722 [MYLK]), pde1cb group (pde1cb, pde1a, pde1ca, 108879789 [PDE1], 108884858 [PDE1], 108899934 [PDE1], 108899938 [PDE1]) and adcy3a group (adcy3a, adcy8, 108879606 [ADCY1], 108883418 [ADCY1], 108896866 [ADCY3], si:ch211-132f19.7, si:dkey-206f10.1).
- calml4b group is linked to Calcium cation (relation type not given).
- calml4b group binds nos1.
- ppp3cca group (ppp3cca, ppp3cb, ppp3ca, ppp3r1a, ppp3r1b, 108892277 [PPP3C], 108893081 [PPP3C]) binds calml4b group.
- ppp3cca group activates nfatc2a group (nfatc2a, nfatc3b, nfatc3a, nfatc4, 108873556 [NFATC2]) and tfeb by dephosphorylation.
- camk1ga group (camk1ga, camk1da, camk1db, camk1b, camk1a, camk1gb, camk2a, camk2d1, camk2b2, camk2d2, camk2b1, 108882939 [CAMK2], 108896461 [CAMK2], 108896944 [CAMK2], si:ch73-60h1.1) binds calml4b group.
- egf group (egf, tgfa, pdgfab, pdgfba, pdgfd, fgf1a, fgf2, fgf4, fgf19, fgf21, vegfaa, vegfab, vegfd, ngfb, ngfa, hgfb, hgfa, mst1, gdnfa, 108887178 [PDGFA], 108893486 [FGF1], 108878055 [GDNF]) activates egfra group (egfra, erbb2, erbb3b, erbb3a, pdgfra, pdgfrb, fgfr1a, fgfr1b, fgfr2, fgfr3, fgfr4, kdrl, flt1, flt4, kdr, ntrk1, ntrk2b, ntrk2a, ntrk3a, ntrk3b, met, mst1rb, ret, 108894667 [EGFR], 108873032 [ERBB4], 108880453 [ERBB4], 108873646 [PDGFRB], si:ch211-167j9.5, 108889968 [MST1R]).
- egfra group activates plcg1/plcg2/108879537 [PLCG1].
- plcg1/plcg2/108879537 [PLCG1] is linked to itpr1b group via D-myo-Inositol 1,4,5-trisphosphate.
- plcg1/plcg2/108879537 [PLCG1] is linked to prkcaa group via Diacylglycerol.
- f2r group (f2r, chrm2a, chrm3b, chrm3a, adra1aa, adra1ab, adra1d, hrh1, htr2b, htr2cl1, htr2aa, agtr1b, cckar, ednraa, ntsr1, tacr1a, tacr1b, tacr2, avpr1aa, oxtra, oxtrb, lhcgr, ptger1a, ptger1c, ptger3, tbxa2r, ptafr, ltb4r2b, grm1a, grm1b, grm5b, grm5a, 108874852 [BDKRB2], 108875062 [BDKRB2], 108875222 [CHRM2], 108884074 [ADRA1B], 108879766 [HTR2], 108873728 [EDNRA], 108895879 [AVPR1A], 108894551 [LHCGR], 108898709 [PTGER1]) activates gna11b group (gna11b, gna14a, 108873998 [GNAQ], 108878293 [GNAQ], 108881412 [GNAQ], 108874116 [GNA14], 108881409 [GNA15]).
- gna11b group activates plcb2 group (plcb2, plcb3, plcb1l, 108872939 [PLCB], 108896906 [PLCB]).
- plcb2 group is linked to itpr1b group via D-myo-Inositol 1,4,5-trisphosphate.
- plcb2 group is linked to prkcaa group via Diacylglycerol.
- plce1 is linked to itpr1b group via D-myo-Inositol 1,4,5-trisphosphate.
- plce1 is linked to prkcaa group via Diacylglycerol.
- plce1 is linked to 3',5'-Cyclic AMP (relation type not given).
- 108876671 [PLCZ] is linked to itpr1b group via D-myo-Inositol 1,4,5-trisphosphate.
- 108876671 [PLCZ] is linked to prkcaa group via Diacylglycerol.
- casq1a group (casq1a, casq2, 108891174 [CASQ1], 108900590 [CASQ2]) binds the complex of 108890442 [TRDN] + unm_hu7910 + ryr1b group.
- ptk2bb/108892923 [PTK2B] is linked to Calcium cation (relation type not given).
- 108900033 [CD38]/108900035 [CD38] is linked to ryr1b group via Cyclic ADP-ribose.
- 108900033 [CD38]/108900035 [CD38] is linked to ATP and NADH (relation type not given).
- 108900033 [CD38]/108900035 [CD38] is linked to tpcn1/tpcn2 via Nicotinic acid adenine dinucleotide phosphate.
- tpcn1/tpcn2 is linked to Calcium cation (relation type not given).
- sphk2 group (sphk2, 108875844 [SPHK], 108880994 [SPHK], 108881061 [SPHK]) is linked to Sphingosine 1-phosphate (relation type not given).
- 1-Phosphatidyl-1D-myo-inositol 3,5-bisphosphate is linked to tpcn1/tpcn2 and mcoln2/mcoln3a/mcoln3b (relation type not given).
- mcoln2/mcoln3a/mcoln3b is linked to Calcium cation (relation type not given).
- itpka group (itpka, itpkca, itpkb, itpkcb, si:ch73-22a13.3) is linked to Calcium cation (relation type not given).

Genes:
- unm_hu7910 (108884981): aspartyl/asparaginyl beta-hydroxylase isoform X1 [K00476; EC 1.14.11.16]
- phkg1a (108886377): phosphorylase kinase, gamma 1a (muscle) [K00871; EC 2.7.11.19]
- phkg2 (108886752): phosphorylase b kinase gamma catalytic chain, liver/testis isoform [K00871; EC 2.7.11.19]
- mylk4b (108879600): myosin light chain kinase 2, skeletal/cardiac muscle isoform X1 [K00907; EC 2.7.11.18]
- mylk4a (108883405): myosin light chain kinase 3 isoform X1 [K00907; EC 2.7.11.18]
- 108895289: LOW QUALITY PROTEIN: myosin light chain kinase, smooth muscle [K00907; EC 2.7.11.18]
- mylk5 (108901089): myosin light chain kinase, smooth muscle isoform X1 [K00907; EC 2.7.11.18]
- 108901722: LOW QUALITY PROTEIN: myosin light chain kinase, smooth muscle-like [K00907; EC 2.7.11.18]
- si:ch73-22a13.3 (108872560): inositol-trisphosphate 3-kinase B [K00911; EC 2.7.1.127]
- itpka (108888126): inositol-trisphosphate 3-kinase A [K00911; EC 2.7.1.127]
- itpkca (108893676): inositol-trisphosphate 3-kinase C [K00911; EC 2.7.1.127]
- itpkb (108896776): inositol-trisphosphate 3-kinase B [K00911; EC 2.7.1.127]
- itpkcb (108900858): LOW QUALITY PROTEIN: inositol-trisphosphate 3-kinase Cb [K00911; EC 2.7.1.127]
- plcg1 (108877896): 1-phosphatidylinositol 4,5-bisphosphate phosphodiesterase gamma-1 isoform X1 [K01116; EC 3.1.4.11]
- 108879537: 1-phosphatidylinositol 4,5-bisphosphate phosphodiesterase gamma-1 [K01116; EC 3.1.4.11]
- 108900033: ADP-ribosyl cyclase/cyclic ADP-ribose hydrolase 1 [K01242; EC 3.2.2.6, 2.4.99.20]
- 108900035: ADP-ribosyl cyclase/cyclic ADP-ribose hydrolase 1 [K01242; EC 3.2.2.6, 2.4.99.20]
- 108887858: calmodulin-like protein 4 [K02183]
- calml4b (108893489): calmodulin-like protein 4 [K02183]
- calm2a (108895697): calmodulin 2a (phosphorylase kinase, delta) [K02183]
- calm1b (108895814): calmodulin-1b [K02183]
- calm1a (108896148): calmodulin-1a [K02183]
- 108899157: calglandulin [K02183]
- calm3a (108900819): calmodulin 3a (phosphorylase kinase, delta) [K02183]
- ngfb (108873577): nerve growth factor, beta [K02582]
- ngfa (108877951): nerve growth factor, beta [K02582]
- prkcaa (108875758): protein kinase C, alpha, a isoform X1 [K02677; EC 2.7.11.13]
- prkcab (108879534): protein kinase C alpha type isoform X1 [K02677; EC 2.7.11.13]
- ntrk1 (108899467): high affinity nerve growth factor receptor isoform X1 [K03176; EC 2.7.10.1]
- f2r (108878175): proteinase-activated receptor 1 [K03914]
- 108874852: B2 bradykinin receptor-like [K03916]
- 108875062: B2 bradykinin receptor isoform X1 [K03916]
- 108875222: muscarinic acetylcholine receptor M2 [K04130]
- chrm2a (108886191): muscarinic acetylcholine receptor M2 [K04130]
- chrm3b (108876763): muscarinic acetylcholine receptor M3 [K04131]
- chrm3a (108897389): muscarinic acetylcholine receptor M3 [K04131]
- chrm5b (108887251): muscarinic acetylcholine receptor M5 [K04133]
- chrm5a (108892616): muscarinic acetylcholine receptor M5 [K04133]
- adra1aa (108878048): adrenergic receptor alpha-1A [K04135]
- adra1ab (108884096): adrenergic receptor alpha-1A [K04135]
- 108884074: LOW QUALITY PROTEIN: alpha-1B adrenergic receptor-like [K04136]
- adra1d (108896636): adrenergic receptor alpha-1D [K04137]
- adrb1 (108898720): adrenergic receptor beta-1 [K04141]
- adrb2a (108882800): adrenoceptor beta 2, surface a [K04142]
- adrb3a (108878718): adrenergic receptor beta-3 [K04143]
- hrh1 (108890083): histamine receptor H1 [K04149]
- hrh2a (108885526): histamine receptor H2 [K04150]
- hrh2b (108893152): histamine receptor H2 [K04150]
- 108879766: 5-hydroxytryptamine receptor 2 [K04157]
- htr2b (108881247): 5-hydroxytryptamine receptor 2 [K04157]
- htr2cl1 (108881885): 5-hydroxytryptamine receptor 2 [K04157]
- htr2aa (108896319): 5-hydroxytryptamine receptor 2 [K04157]
- htr4 (108885300): 5-hydroxytryptamine receptor 4 [K04160]
- si:dkey-247m21.3 (108886040): 5-hydroxytryptamine receptor 4 [K04160]
- 108896637: 5-hydroxytryptamine receptor 4 [K04160]
- 108889550: 5-hydroxytryptamine receptor 5 [K04161]
- htr5ab (108896285): 5-hydroxytryptamine receptor 5 [K04161]
- htr6 (108882639): 5-hydroxytryptamine receptor 6 [K04162]
- 108872880: 5-hydroxytryptamine receptor 7 [K04163]
- agtr1b (108881687): type-1 angiotensin II receptor isoform X1 [K04166]
- cckar (108902547): cholecystokinin receptor type A [K04194]
- 108873728: endothelin-1 receptor [K04197]
- ednraa (108893106): endothelin receptor type Aa [K04197]
- ntsr1 (108884964): neurotensin receptor 1 [K04211]
- tacr1a (108878722): tachykinin receptor 1 [K04222]
- tacr1b (108895566): tachykinin receptor 1 [K04222]
- tacr2 (108876952): tachykinin receptor 2 [K04223]
- avpr1aa (108883060): arginine vasopressin receptor 1A [K04226]
- 108895879: arginine vasopressin receptor 1A [K04226]
- oxtra (108886447): oxytocin receptor [K04229]
- oxtrb (108889883): oxytocin receptor [K04229]
- lhcgr (108894392): lutropin-choriogonadotropic hormone receptor [K04248]
- 108894551: lutropin-choriogonadotropic hormone receptor [K04248]
- ptger1a (108875578): prostaglandin E receptor 1 [K04258]
- 108898709: prostaglandin E receptor 1 [K04258]
- ptger1c (108902731): prostaglandin E receptor 1 [K04258]
- ptger3 (108881261): prostaglandin E receptor 3 [K04260]
- tbxa2r (108881205): thromboxane A2 receptor [K04264]
- adora2aa (108878556): adenosine receptor A2a [K04266]
- adora2ab (108879195): adenosine receptor A2a [K04266]
- 108880208: adenosine receptor A2a [K04266]
- adora2b (108893222): adenosine receptor A2b [K04267]
- ptafr (108875077): platelet-activating factor receptor [K04279]
- ltb4r2b (108884297): leukotriene B4 receptor 2 [K04297]
- cacna1aa (108880719): voltage-dependent calcium channel P/Q type alpha-1A [K04344]
- cacna1ab (108880807): voltage-dependent calcium channel P/Q type alpha-1A [K04344]
- prkacba (108881271): protein kinase, cAMP-dependent, catalytic, beta a isoform X1 [K04345; EC 2.7.11.11]
- prkacbb (108883401): protein kinase, cAMP-dependent, catalytic, beta b [K04345; EC 2.7.11.11]
- prkacab (108885432): LOW QUALITY PROTEIN: cAMP-dependent protein kinase catalytic subunit alpha [K04345; EC 2.7.11.11]
- prkacaa (108902709): protein kinase, cAMP-dependent, catalytic, alpha, genome duplicate a isoform X1 [K04345; EC 2.7.11.11]
- ppp3cca (108878418): protein phosphatase 3, catalytic subunit, gamma isozyme, a isoform X1 [K04348; EC 3.1.3.16]
- ppp3cb (108878659): serine/threonine-protein phosphatase 2B catalytic subunit beta isoform isoform X1 [K04348; EC 3.1.3.16]
- 108892277: serine/threonine-protein phosphatase 2B catalytic subunit gamma isoform isoform X1 [K04348; EC 3.1.3.16]
- 108893081: protein phosphatase 3 catalytic subunit alpha isoform X1 [K04348; EC 3.1.3.16]
- ppp3ca (108893909): serine/threonine-protein phosphatase 2B catalytic subunit alpha isoform isoform X1 [K04348; EC 3.1.3.16]
- egf (108885177): LOW QUALITY PROTEIN: pro-epidermal growth factor [K04357]
- fgf4 (108877739): fibroblast growth factor 4 [K04358]
- pdgfab (108886167): platelet-derived growth factor subunit A [K04359]
- 108887178: platelet-derived growth factor subunit A [K04359]
- ntrk2b (108873999): neurotrophic tyrosine kinase, receptor, type 2b [K04360; EC 2.7.10.1]
- ntrk2a (108878348): neurotrophic tyrosine kinase, receptor, type 2a [K04360; EC 2.7.10.1]
- egfra (108883329): epidermal growth factor receptor [K04361; EC 2.7.10.1]
- 108894667: melanoma receptor tyrosine-protein kinase [K04361; EC 2.7.10.1]
- fgfr1a (108878351): fibroblast growth factor receptor 1-A isoform X2 [K04362; EC 2.7.10.1]
- fgfr1b (108895850): LOW QUALITY PROTEIN: fibroblast growth factor receptor 1b [K04362; EC 2.7.10.1]
- pdgfra (108879100): LOW QUALITY PROTEIN: platelet-derived growth factor receptor alpha [K04363; EC 2.7.10.1]
- camk2a (108873620): calcium/calmodulin-dependent protein kinase type II subunit alpha [K04515; EC 2.7.11.17]
- camk2d1 (108882073): calcium/calmodulin-dependent protein kinase type II delta 1 chain isoform X1 [K04515; EC 2.7.11.17]
- 108882939: calcium/calmodulin-dependent protein kinase type II subunit gamma isoform X1 [K04515; EC 2.7.11.17]
- camk2b2 (108895334): calcium/calmodulin-dependent protein kinase type II subunit beta isoform X1 [K04515; EC 2.7.11.17]
- 108896461: calcium/calmodulin-dependent protein kinase type II delta 2 chain [K04515; EC 2.7.11.17]
- camk2d2 (108896595): calcium/calmodulin-dependent protein kinase type II delta 2 chain isoform X2 [K04515; EC 2.7.11.17]
- 108896944: calcium/calmodulin-dependent protein kinase type II delta 2 chain isoform X1 [K04515; EC 2.7.11.17]
- camk2b1 (108899570): calcium/calmodulin-dependent protein kinase (CaM kinase) II beta 1 isoform X19 [K04515; EC 2.7.11.17]
- grm1a (108880909): LOW QUALITY PROTEIN: metabotropic glutamate receptor 1 [K04603]
- grm1b (108902017): LOW QUALITY PROTEIN: metabotropic glutamate receptor 1b [K04603]
- grm5b (108886623): metabotropic glutamate receptor 5 [K04604]
- grm5a (108893271): metabotropic glutamate receptor 5 [K04604]
- 108884112: guanine nucleotide-binding protein G(s) subunit alpha [K04632]
- gnas (108891667): guanine nucleotide-binding protein G(s) subunit alpha [K04632]
- 108873998: guanine nucleotide-binding protein G(q) subunit alpha [K04634]
- 108878293: guanine nucleotide-binding protein G(q) subunit alpha [K04634]
- 108881412: guanine nucleotide-binding protein G(q) subunit alpha isoform X1 [K04634]
- gna11b (108874918): guanine nucleotide-binding protein subunit alpha-11b isoform X1 [K04635]
- 108874116: guanine nucleotide-binding protein subunit alpha-14 [K04636]
- gna14a (108878372): guanine nucleotide-binding protein subunit alpha-14 [K04636]
- 108881409: guanine nucleotide-binding protein subunit alpha-15 [K04637]
- 108875844: sphingosine kinase 1 [K04718; EC 2.7.1.91]
- 108880994: sphingosine kinase 2 [K04718; EC 2.7.1.91]
- 108881061: sphingosine kinase 1 [K04718; EC 2.7.1.91]
- sphk2 (108885887): sphingosine kinase 2 [K04718; EC 2.7.1.91]
- 108878368: neuronal acetylcholine receptor subunit alpha-7 [K04809]
- chrna11 (108888850): cholinergic receptor, nicotinic, alpha 11 [K04809]
- cacna1ba (108878412): voltage-dependent calcium channel N type alpha-1B [K04849]
- cacna1bb (108889014): voltage-dependent calcium channel N type alpha-1B [K04849]
- cacna1c (108879625): voltage-dependent calcium channel L type alpha-1C [K04850]
- cacna1da (108886531): voltage-dependent calcium channel L type alpha-1D [K04851]
- cacna1db (108891636): voltage-dependent calcium channel L type alpha-1D [K04851]
- cacna1ea (108881362): voltage-dependent calcium channel R type alpha-1E [K04852]
- cacna1eb (108883385): voltage-dependent calcium channel R type alpha-1E [K04852]
- cacna1fa (108882181): voltage-dependent calcium channel L type alpha-1F [K04853]
- cacna1fb (108890565): voltage-dependent calcium channel L type alpha-1F [K04853]
- cacna1g (108901992): voltage-dependent calcium channel T type alpha-1G [K04854]
- cacna1ha (108881067): voltage-dependent calcium channel T type alpha-1H [K04855]
- 108875725: voltage-dependent T-type calcium channel subunit alpha-1H [K04856]
- cacna1ia (108880634): voltage-dependent T-type calcium channel subunit alpha-1I [K04856]
- 108885988: inositol 1,4,5-trisphosphate receptor type 1 isoform X1 [K04958]
- itpr1b (108898877): inositol 1,4,5-trisphosphate receptor type 1 isoform X1 [K04958]
- itpr2 (108875355): inositol 1,4,5-triphosphate receptor type 2 [K04959]
- itpr3 (108879748): inositol 1,4,5-trisphosphate receptor type 3 [K04960]
- ryr1b (108876138): LOW QUALITY PROTEIN: ryanodine receptor 1b [K04961]
- 108893541: ryanodine receptor 1 [K04961]
- ryr2a (108876764): ryanodine receptor 2 [K04962]
- ryr2b (108897382): ryanodine receptor 2 [K04962]
- mcoln2 (108881287): mucolipin 2 [K04993]
- mcoln3a (108883324): mucolipin 3 [K04994]
- mcoln3b (108895293): mucolipin 3 [K04994]
- erbb2 (108890417): receptor tyrosine-protein kinase erbB-2 isoform X2 [K05083; EC 2.7.10.1]
- erbb3b (108876575): receptor tyrosine-protein kinase erbB-3b [K05084; EC 2.7.10.1]
- erbb3a (108881471): receptor tyrosine-protein kinase erbB-3a isoform X1 [K05084; EC 2.7.10.1]
- 108873032: receptor tyrosine-protein kinase erbB-4 isoform X1 [K05085; EC 2.7.10.1]
- 108880453: LOW QUALITY PROTEIN: receptor tyrosine-protein kinase erbB-4-like [K05085; EC 2.7.10.1]
- 108873646: platelet-derived growth factor receptor beta isoform X1 [K05089; EC 2.7.10.1]
- pdgfrb (108899186): platelet-derived growth factor receptor beta [K05089; EC 2.7.10.1]
- fgfr2 (108885762): fibroblast growth factor receptor 2 isoform X1 [K05093; EC 2.7.10.1]
- si:ch211-167j9.5 (108900295): tyrosine kinase receptor Cad96Ca [K05093; EC 2.7.10.1]
- fgfr3 (108889150): LOW QUALITY PROTEIN: fibroblast growth factor receptor 3 [K05094; EC 2.7.10.1]
- fgfr4 (108893819): fibroblast growth factor receptor 4 [K05095; EC 2.7.10.1]
- kdrl (108872510): vascular endothelial growth factor receptor kdr-like [K05096; EC 2.7.10.1]
- flt1 (108881770): vascular endothelial growth factor receptor 1 isoform X1 [K05096; EC 2.7.10.1]
- flt4 (108882862): LOW QUALITY PROTEIN: vascular endothelial growth factor receptor 3 [K05097; EC 2.7.10.1]
- kdr (108879132): vascular endothelial growth factor receptor 2 isoform X1 [K05098; EC 2.7.10.1]
- met (108893984): hepatocyte growth factor receptor [K05099; EC 2.7.10.1]
- mst1rb (108885566): macrophage-stimulating protein receptor isoform X3 [K05100; EC 2.7.10.1]
- 108889968: macrophage-stimulating protein receptor isoform X1 [K05100; EC 2.7.10.1]
- ntrk3a (108884587): NT-3 growth factor receptor isoform X1 [K05101; EC 2.7.10.1]
- ntrk3b (108897717): NT-3 growth factor receptor isoform X1 [K05101; EC 2.7.10.1]
- ret (108886252): proto-oncogene tyrosine-protein kinase receptor Ret [K05126; EC 2.7.10.1]
- grin1a (108894419): glutamate receptor ionotropic, NMDA 1 [K05208]
- grin1b (108894826): glutamate receptor ionotropic, NMDA 1 [K05208]
- grin2aa (108881068): glutamate receptor ionotropic, NMDA 2A [K05209]
- grin2bb (108875923): glutamate receptor ionotropic, NMDA 2B [K05210]
- grin2ba (108877576): glutamate receptor ionotropic, NMDA 2B [K05210]
- 108876461: LOW QUALITY PROTEIN: glutamate receptor ionotropic, NMDA 2C-like [K05211]
- grin2da (108886961): glutamate receptor ionotropic, NMDA 2D isoform X1 [K05212]
- grin3a (108886023): glutamate receptor ionotropic, NMDA 3A [K05213]
- grin3bb (108873994): glutamate receptor ionotropic, NMDA 3B [K05214]
- 108875014: glutamate receptor ionotropic, NMDA 3B [K05214]
- p2rx1 (108893661): P2X purinoceptor 1 [K05215]
- p2rx2 (108878121): P2X purinoceptor 2 [K05216]
- p2rx3b (108872751): P2X purinoceptor 3 [K05217]
- p2rx3a (108877887): P2X purinoceptor 3 [K05217]
- p2rx4b (108878573): P2X purinoceptor 4 [K05218]
- 108881637: P2X purinoceptor 7 [K05220]
- vegfaa (108886096): vascular endothelial growth factor A [K05448]
- vegfab (108896845): vascular endothelial growth factor A [K05448]
- vegfd (108887950): vascular endothelial growth factor D isoform X1 [K05449]
- pdgfd (108886631): platelet-derived growth factor D isoform X1 [K05450]
- 108878055: glial cell derived neurotrophic factor [K05452]
- gdnfa (108879868): glial cell derived neurotrophic factor [K05452]
- hgfb (108875155): hepatocyte growth factor [K05460]
- hgfa (108879648): hepatocyte growth factor [K05460]
- drd5a (108899711): D(1B) dopamine receptor [K05840]
- slc8a2b (108872700): sodium\/calcium exchanger 2b [K05849]
- slc8a1b (108873558): sodium\/calcium exchanger 1b isoform X1 [K05849]
- 108882271: sodium\/calcium exchanger 1 isoform X2 [K05849]
- slc8a3 (108886693): sodium\/calcium exchanger 3 isoform X1 [K05849]
- 108888772: sodium\/calcium exchanger 3 isoform X1 [K05849]
- slc8a4a (108893911): solute carrier family 8 member 4a [K05849]
- slc8a2a (108894039): sodium\/calcium exchanger 2a [K05849]
- atp2b1a (108879641): plasma membrane calcium-transporting ATPase 1a isoform X1 [K05850; EC 7.2.2.10]
- 108889786: LOW QUALITY PROTEIN: plasma membrane calcium-transporting ATPase 1-like [K05850; EC 7.2.2.10]
- atp2b2 (108891049): plasma membrane calcium-transporting ATPase 2 isoform X1 [K05850; EC 7.2.2.10]
- 108893804: plasma membrane calcium-transporting ATPase 1 [K05850; EC 7.2.2.10]
- atp2b3b (108899612): plasma membrane calcium-transporting ATPase 3b isoform X1 [K05850; EC 7.2.2.10]
- pln1 (108892884): cardiac phospholamban [K05852]
- atp2a2a (108878128): sarcoplasmic/endoplasmic reticulum calcium ATPase 2 isoform X1 [K05853; EC 7.2.2.10]
- atp2a2b (108879227): LOW QUALITY PROTEIN: sarcoplasmic/endoplasmic reticulum calcium ATPase 2b [K05853; EC 7.2.2.10]
- atp2a1 (108881033): sarcoplasmic/endoplasmic reticulum calcium ATPase 1 isoform X2 [K05853; EC 7.2.2.10]
- si:dkey-28b4.8 (108888447): LOW QUALITY PROTEIN: sarcoplasmic/endoplasmic reticulum calcium ATPase 2 [K05853; EC 7.2.2.10]
- atp2a1l (108890408): LOW QUALITY PROTEIN: ATPase sarcoplasmic/endoplasmic reticulum Ca2+ transporting 1, like [K05853; EC 7.2.2.10]
- atp2a3 (108893648): sarcoplasmic/endoplasmic reticulum calcium ATPase 1 [K05853; EC 7.2.2.10]
- plcd3a (108872744): 1-phosphatidylinositol 4,5-bisphosphate phosphodiesterase delta-3-A isoform X2 [K05857; EC 3.1.4.11]
- 108876760: 1-phosphatidylinositol 4,5-bisphosphate phosphodiesterase delta-3-A [K05857; EC 3.1.4.11]
- plcd1a (108881708): LOW QUALITY PROTEIN: 1-phosphatidylinositol 4,5-bisphosphate phosphodiesterase delta-1a [K05857; EC 3.1.4.11]
- 108883910: 1-phosphatidylinositol 4,5-bisphosphate phosphodiesterase delta-1 isoform X1 [K05857; EC 3.1.4.11]
- plcd4b (108897205): 1-phosphatidylinositol 4,5-bisphosphate phosphodiesterase delta-4 [K05857; EC 3.1.4.11]
- plcd4a (108902591): LOW QUALITY PROTEIN: 1-phosphatidylinositol 4,5-bisphosphate phosphodiesterase delta-4 [K05857; EC 3.1.4.11]
- 108872939: 1-phosphatidylinositol 4,5-bisphosphate phosphodiesterase beta-1 [K05858; EC 3.1.4.11]
- plcb2 (108892548): 1-phosphatidylinositol 4,5-bisphosphate phosphodiesterase beta-2 [K05858; EC 3.1.4.11]
- plcb3 (108893282): 1-phosphatidylinositol 4,5-bisphosphate phosphodiesterase beta-3 isoform X1 [K05858; EC 3.1.4.11]
- 108896906: LOW QUALITY PROTEIN: 1-phosphatidylinositol 4,5-bisphosphate phosphodiesterase beta-4 [K05858; EC 3.1.4.11]
- plcb1l (108896922): 1-phosphatidylinositol 4,5-bisphosphate phosphodiesterase beta-1 isoform X1 [K05858; EC 3.1.4.11]
- plcg2 (108902239): 1-phosphatidylinositol 4,5-bisphosphate phosphodiesterase gamma-2 [K05859; EC 3.1.4.11]
- plce1 (108898737): LOW QUALITY PROTEIN: 1-phosphatidylinositol 4,5-bisphosphate phosphodiesterase epsilon-1 [K05860; EC 3.1.4.11]
- 108876671: 1-phosphatidylinositol 4,5-bisphosphate phosphodiesterase zeta-1 [K05861; EC 3.1.4.11]
- vdac1 (108893817): voltage-dependent anion-selective channel protein 1 [K05862]
- slc25a5 (108872591): ADP\/ATP translocase 2 [K05863]
- si:dkey-251i10.1 (108893688): ADP\/ATP translocase 3 [K05863]
- slc25a4 (108896515): LOW QUALITY PROTEIN: ADP\/ATP translocase 1 [K05863]
- tnnc1a (108900187): troponin C type 1a (slow) [K05865]
- 108900474: troponin C, slow skeletal and cardiac muscles [K05865]
- si:ch73-60h1.1 (108891760): calcium/calmodulin-dependent protein kinase type IV [K05869; EC 2.7.11.17]
- 108892923: protein-tyrosine kinase 2-beta isoform X1 [K05871; EC 2.7.10.2]
- ptk2bb (108895601): protein tyrosine kinase 2 beta, b [K05871; EC 2.7.10.2]
- ppp3r1a (108873404): calcineurin subunit B type 1 [K06268]
- ppp3r1b (108888732): calcineurin subunit B type 1b [K06268]
- phka2 (108887939): phosphorylase kinase alpha/beta subunit [K07190]
- phkb (108897685): phosphorylase kinase alpha/beta subunit [K07190]
- phka1a (108902072): phosphorylase kinase alpha/beta subunit [K07190]
- 108879606: adenylate cyclase type 1 [K08041; EC 4.6.1.1]
- 108883418: adenylate cyclase type 1 isoform X1 [K08041; EC 4.6.1.1]
- adcy2a (108889001): adenylate cyclase type 2 [K08042; EC 4.6.1.1]
- adcy2b (108900397): adenylate cyclase type 2b [K08042; EC 4.6.1.1]
- adcy3a (108886083): adenylate cyclase type 3 isoform X1 [K08043; EC 4.6.1.1]
- 108896866: adenylate cyclase type 3 [K08043; EC 4.6.1.1]
- 108890756: LOW QUALITY PROTEIN: adenylate cyclase type 4-like [K08044; EC 4.6.1.1]
- adcy7 (108876970): adenylate cyclase type 7 isoform X1 [K08047; EC 4.6.1.1]
- si:ch211-132f19.7 (108877174): adenylate cyclase type 8 [K08048; EC 4.6.1.1]
- adcy8 (108882439): adenylate cyclase type 8 isoform X1 [K08048; EC 4.6.1.1]
- si:dkey-206f10.1 (108895615): adenylate cyclase type 8 [K08048; EC 4.6.1.1]
- adcy9a (108885408): LOW QUALITY PROTEIN: adenylate cyclase type 9 [K08049; EC 4.6.1.1]
- 108886159: LOW QUALITY PROTEIN: adenylate cyclase type 9 [K08049; EC 4.6.1.1]
- tgfa (108889336): transforming growth factor, alpha [K08774]
- camk1ga (108873529): calcium/calmodulin-dependent protein kinase type 1D [K08794; EC 2.7.11.17]
- camk1da (108874297): calcium/calmodulin-dependent protein kinase type 1D [K08794; EC 2.7.11.17]
- camk1db (108888511): calcium\/calmodulin-dependent protein kinase 1Db [K08794; EC 2.7.11.17]
- camk1b (108889409): calcium/calmodulin-dependent protein kinase type 1 [K08794; EC 2.7.11.17]
- camk1a (108889881): calcium/calmodulin-dependent protein kinase type 1 [K08794; EC 2.7.11.17]
- camk1gb (108895398): LOW QUALITY PROTEIN: calcium/calmodulin-dependent protein kinase IGb [K08794; EC 2.7.11.17]
- ppifa (108897237): LOW QUALITY PROTEIN: peptidylprolyl isomerase Fa [K09565; EC 5.2.1.8]
- ppifb (108899060): peptidyl-prolyl cis-trans isomerase A [K09565; EC 5.2.1.8]
- tnnc2.1 (108884838): troponin C, skeletal muscle [K12042]
- tnnc2.2 (108884845): troponin C, skeletal muscle [K12042]
- nos1 (108903114): nitric oxide synthase, brain [K13240; EC 1.14.13.39]
- 108879789: dual specificity calcium/calmodulin-dependent 3',5'-cyclic nucleotide phosphodiesterase 1A [K13755; EC 3.1.4.17]
- pde1cb (108883289): dual specificity calcium/calmodulin-dependent 3',5'-cyclic nucleotide phosphodiesterase 1A isoform X1 [K13755; EC 3.1.4.17]
- 108884858: dual specificity calcium/calmodulin-dependent 3',5'-cyclic nucleotide phosphodiesterase 1B [K13755; EC 3.1.4.17]
- pde1a (108897631): dual specificity calcium/calmodulin-dependent 3',5'-cyclic nucleotide phosphodiesterase 1A isoform X1 [K13755; EC 3.1.4.17]
- pde1ca (108898764): dual specificity calcium/calmodulin-dependent 3',5'-cyclic nucleotide phosphodiesterase 1C isoform X2 [K13755; EC 3.1.4.17]
- 108899934: LOW QUALITY PROTEIN: dual specificity calcium/calmodulin-dependent 3',5'-cyclic nucleotide phosphodiesterase 1C-like [K13755; EC 3.1.4.17]
- 108899938: dual specificity calcium/calmodulin-dependent 3',5'-cyclic nucleotide phosphodiesterase 1C-like [K13755; EC 3.1.4.17]
- tpcn2 (108880509): two pore calcium channel protein 2 [K14077]
- vdac2 (108897251): voltage-dependent anion-selective channel protein 2 [K15040]
- 108901718: voltage-dependent anion-selective channel protein 2 [K15040]
- vdac3 (108881635): voltage-dependent anion-selective channel protein 3 isoform X2 [K15041]
- 108891480: voltage-dependent anion-selective channel protein 2-like [K15041]
- zgc:56235 (108897547): voltage-dependent anion-selective channel protein 2-like [K15041]
- tfeb (108889410): transcription factor EB [K15590]
- 108878716: calcium release-activated calcium channel protein 1 [K16056]
- orai1b (108879826): calcium release-activated calcium channel protein 1 [K16056]
- orai2 (108891932): calcium release-activated calcium channel protein 2 [K16057]
- stim1a (108876046): stromal interaction molecule 1a isoform X1 [K16059]
- 108893025: stromal interaction molecule 1 [K16059]
- 108902565: stromal interaction molecule 1 [K16059]
- tpcn1 (108878208): two pore calcium channel protein 1 [K16896]
- 108873556: nuclear factor of activated T-cells, cytoplasmic 2 [K17332]
- nfatc2a (108894747): nuclear factor of activated T-cells, cytoplasmic 2 [K17332]
- nfatc3b (108872667): nuclear factor of activated T-cells, cytoplasmic 3 [K17333]
- nfatc3a (108876930): nuclear factor of activated T-cells, cytoplasmic 3 [K17333]
- nfatc4 (108884299): nuclear factor of activated T-cells, cytoplasmic 4 [K17334]
- pdgfba (108887165): platelet-derived growth factor subunit B [K17386]
- 108896441: stromal interaction molecule 2 isoform X1 [K18196]
- stim2b (108902556): LOW QUALITY PROTEIN: stromal interaction molecule 2 [K18196]
- fgf1a (108882928): fibroblast growth factor 1 [K18496]
- 108893486: fibroblast growth factor 1 [K18496]
- fgf2 (108901525): fibroblast growth factor 2 [K18497]
- prkcbb (108881079): protein kinase C beta type isoform X1 [K19662; EC 2.7.11.13]
- 108888464: protein kinase C beta type isoform X1 [K19662; EC 2.7.11.13]
- prkcg (108887298): protein kinase C alpha type isoform X1 [K19663; EC 2.7.11.13]
- mcu (108872429): calcium uniporter protein, mitochondrial isoform X1 [K20858]
- fgf21 (108884404): fibroblast growth factor 21 [K22429]
- fgf19 (108877861): fibroblast growth factor 19 [K22603]
- 108890875: sarcolipin [K22642]
- mst1 (108899192): hepatocyte growth factor-like protein [K23441]
- 108900590: calsequestrin-2 [K23445]
- casq2 (108901571): LOW QUALITY PROTEIN: calsequestrin-2 [K23445]
- 108890442: triadin [K23449]
- hrc (108884449): sarcoplasmic reticulum histidine-rich calcium-binding protein [K23450]
- casq1a (108883924): calsequestrin 1 [K23468]
- 108891174: calsequestrin 1 [K23468]
